Transport reactions in Oncorhynchus tshawytscha (part 17 of 22)
Subsystem of 74940 (GEMsforTrophicLevels), a genome-scale metabolic model of Oncorhynchus tshawytscha. It holds 3903 reactions and 1238 genes.

2921. Transport of MetArgLeu, Extracellular (METARGLEUt)
   H+ [extracellular] + Methionyl-Arginyl-Leucine [extracellular] <=> H+ [cytosol] + Methionyl-Arginyl-Leucine [cytosol]
   Genes: slc15a2 or LOC112225588 or slc15a1a

2922. Transport of MetAsntyr, Extracellular (METASNTYRt)
   H+ [extracellular] + Methionyl-Asparaginyl-Tyrosine [extracellular] <=> H+ [cytosol] + Methionyl-Asparaginyl-Tyrosine [cytosol]
   Genes: slc15a2 or LOC112225588 or slc15a1a

2923. Transport of MetGlntyr, Extracellular (METGLNTYRt)
   H+ [extracellular] + Methionyl-Glutaminyl-Tyrosine [extracellular] <=> H+ [cytosol] + Methionyl-Glutaminyl-Tyrosine [cytosol]
   Genes: slc15a2 or LOC112225588 or slc15a1a

2924. Transport of MetGlyArg, Extracellular (METGLYARGt)
   H+ [extracellular] + Methionyl-Glycyl-Arginine [extracellular] <=> H+ [cytosol] + Methionyl-Glycyl-Arginine [cytosol]
   Genes: slc15a2 or LOC112225588 or slc15a1a

2925. Transport of MetHisLys, Extracellular (METHISLYSt)
   H+ [extracellular] + Methionyl-Histidyl-Lysine [extracellular] <=> H+ [cytosol] + Methionyl-Histidyl-Lysine [cytosol]
   Genes: slc15a2 or LOC112225588 or slc15a1a

2926. Transport of MetMetIle, Extracellular (METMETILEt)
   H+ [extracellular] + Methionyl-Methionyl-Isoleucine [extracellular] <=> H+ [cytosol] + Methionyl-Methionyl-Isoleucine [cytosol]
   Genes: slc15a2 or LOC112225588 or slc15a1a

2927. Transport of MetPheArg, Extracellular (METPHEARGt)
   H+ [extracellular] + Methionyl-Phenylalanyl-Arginine [extracellular] <=> H+ [cytosol] + Methionyl-Phenylalanyl-Arginine [cytosol]
   Genes: slc15a2 or LOC112225588 or slc15a1a

2928. Transport of MetTrpPhe, Extracellular (METTRPPHEt)
   H+ [extracellular] + Methionyl-Tryptophanyl-Phenylalanine [extracellular] <=> H+ [cytosol] + Methionyl-Tryptophanyl-Phenylalanine [cytosol]
   Genes: slc15a2 or LOC112225588 or slc15a1a

2929. Transport of PheAsnMet, Extracellular (PHEASNMETt)
   H+ [extracellular] + Phenylalanyl-Asparaginyl-Methionine [extracellular] <=> H+ [cytosol] + Phenylalanyl-Asparaginyl-Methionine [cytosol]
   Genes: slc15a2 or LOC112225588 or slc15a1a

2930. Transport of PheAsp, Extracellular (PHEASPt)
   H+ [extracellular] + Phenylalanyl-Aspartate [extracellular] <=> H+ [cytosol] + Phenylalanyl-Aspartate [cytosol]
   Genes: slc15a2 or LOC112225588 or slc15a1a

2931. Transport of PheGlnPhe, Extracellular (PHEGLNPHEt)
   H+ [extracellular] + Phenylalanyl-Glutaminyl-Phenylalanine [extracellular] <=> H+ [cytosol] + Phenylalanyl-Glutaminyl-Phenylalanine [cytosol]
   Genes: slc15a2 or LOC112225588 or slc15a1a

2932. Transport of PheLeu, Extracellular (PHELEUt)
   H+ [extracellular] + Phenylalanyl-Leucine [extracellular] <=> H+ [cytosol] + Phenylalanyl-Leucine [cytosol]
   Genes: slc15a2 or LOC112225588 or slc15a1a

2933. Transport of PheLeuAsp, Extracellular (PHELEUASPt)
   H+ [extracellular] + Phenylalanyl-Leucyl-Aspartate [extracellular] <=> H+ [cytosol] + Phenylalanyl-Leucyl-Aspartate [cytosol]
   Genes: slc15a2 or LOC112225588 or slc15a1a

2934. Transport of PheLeuHis, Extracellular (PHELEUHISt)
   H+ [extracellular] + Phenylalanyl-Leucyl-Histidine [extracellular] <=> H+ [cytosol] + Phenylalanyl-Leucyl-Histidine [cytosol]
   Genes: slc15a2 or LOC112225588 or slc15a1a

2935. Transport of PheLysAla, Extracellular (PHELYSALAt)
   H+ [extracellular] + Phenylalanyl-Lysyl-Alanine [extracellular] <=> H+ [cytosol] + Phenylalanyl-Lysyl-Alanine [cytosol]
   Genes: slc15a2 or LOC112225588 or slc15a1a

2936. Transport of PheLysPro, Extracellular (PHELYSPROt)
   H+ [extracellular] + Phenylalanyl-Lysyl-Proline [extracellular] <=> H+ [cytosol] + Phenylalanyl-Lysyl-Proline [cytosol]
   Genes: slc15a2 or LOC112225588 or slc15a1a

2937. Transport of PhePhe, Extracellular (PHEPHEt)
   H+ [extracellular] + Phenylalanyl-Phenylalanine [extracellular] <=> H+ [cytosol] + Phenylalanyl-Phenylalanine [cytosol]
   Genes: slc15a2 or LOC112225588 or slc15a1a

2938. Transport of PhePheAsn, Extracellular (PHEPHEASNt)
   H+ [extracellular] + Phenylalanyl-Phenylalaninyl-Asparagine [extracellular] <=> H+ [cytosol] + Phenylalanyl-Phenylalaninyl-Asparagine [cytosol]
   Genes: slc15a2 or LOC112225588 or slc15a1a

2939. Transport of PhePheThr, Extracellular (PHEPHETHRt)
   H+ [extracellular] + Phenylalanyl-Phenylalaninyl-Threonine [extracellular] <=> H+ [cytosol] + Phenylalanyl-Phenylalaninyl-Threonine [cytosol]
   Genes: slc15a2 or LOC112225588 or slc15a1a

2940. Transport of PheProArg, Extracellular (PHEPROARGt)
   H+ [extracellular] + Phenylalanyl-Prolyl-Arginine [extracellular] <=> H+ [cytosol] + Phenylalanyl-Prolyl-Arginine [cytosol]
   Genes: slc15a2 or LOC112225588 or slc15a1a

2941. Transport of PheSerTrp, Extracellular (PHESERTRPt)
   H+ [extracellular] + Phenylalanyl-Seryl-Tryptophan [extracellular] <=> H+ [cytosol] + Phenylalanyl-Seryl-Tryptophan [cytosol]
   Genes: slc15a2 or LOC112225588 or slc15a1a

2942. Transport of PheThrLys, Extracellular (PHETHRLYSt)
   H+ [extracellular] + Phenylalanyl-Threonyl-Lysine [extracellular] <=> H+ [cytosol] + Phenylalanyl-Threonyl-Lysine [cytosol]
   Genes: slc15a2 or LOC112225588 or slc15a1a

2943. Transport of PheTrpLeu, Extracellular (PHETRPLEUt)
   H+ [extracellular] + Phenylalanyl-Tryptophanyl-Leucine [extracellular] <=> H+ [cytosol] + Phenylalanyl-Tryptophanyl-Leucine [cytosol]
   Genes: slc15a2 or LOC112225588 or slc15a1a

2944. Transport of Phetyr, Extracellular (PHETYRt)
   H+ [extracellular] + Phenylalanyl-Tyrosine [extracellular] <=> H+ [cytosol] + Phenylalanyl-Tyrosine [cytosol]
   Genes: slc15a2 or LOC112225588 or slc15a1a

2945. Transport of PhetyrGln, Extracellular (PHETYRGLNt)
   H+ [extracellular] + Phenylalanyl-Tyrosinyl-Glutamine [extracellular] <=> H+ [cytosol] + Phenylalanyl-Tyrosinyl-Glutamine [cytosol]
   Genes: slc15a2 or LOC112225588 or slc15a1a

2946. Transport of PhetyrLys, Extracellular (PHETYRLYSt)
   H+ [extracellular] + Phenylalanyl-Tyrosinyl-Lysine [extracellular] <=> H+ [cytosol] + Phenylalanyl-Tyrosinyl-Lysine [cytosol]
   Genes: slc15a2 or LOC112225588 or slc15a1a

2947. Transport of ProArgAsp, Extracellular (PROARGASPt)
   H+ [extracellular] + Prolyl-Arginyl-Aspartate [extracellular] <=> H+ [cytosol] + Prolyl-Arginyl-Aspartate [cytosol]
   Genes: slc15a2 or LOC112225588 or slc15a1a

2948. Transport of ProArgCys, Extracellular (PROARGCYSt)
   H+ [extracellular] + Prolyl-Arginyl-Cysteine [extracellular] <=> H+ [cytosol] + Prolyl-Arginyl-Cysteine [cytosol]
   Genes: slc15a2 or LOC112225588 or slc15a1a

2949. Transport of ProAsnCys, Extracellular (PROASNCYSt)
   H+ [extracellular] + Prolyl-Asparaginyl-Cysteine [extracellular] <=> H+ [cytosol] + Prolyl-Asparaginyl-Cysteine [cytosol]
   Genes: slc15a2 or LOC112225588 or slc15a1a

2950. Transport of ProCys, Extracellular (PROCYSt)
   H+ [extracellular] + Prolyl-Cysteine [extracellular] <=> H+ [cytosol] + Prolyl-Cysteine [cytosol]
   Genes: slc15a2 or LOC112225588 or slc15a1a

2951. Transport of ProGlnPro, Extracellular (PROGLNPROt)
   H+ [extracellular] + Prolyl-Glutaminyl-Proline [extracellular] <=> H+ [cytosol] + Prolyl-Glutaminyl-Proline [cytosol]
   Genes: slc15a2 or LOC112225588 or slc15a1a

2952. Transport of ProGluLys, Extracellular (PROGLULYSt)
   H+ [extracellular] + Prolyl-Glutamatsyl-Lysine [extracellular] <=> H+ [cytosol] + Prolyl-Glutamatsyl-Lysine [cytosol]
   Genes: slc15a2 or LOC112225588 or slc15a1a

2953. Transport of ProHis, Extracellular (PROHISt)
   H+ [extracellular] + Prolyl-Histidine [extracellular] <=> H+ [cytosol] + Prolyl-Histidine [cytosol]
   Genes: slc15a2 or LOC112225588 or slc15a1a

2954. Transport of ProHistyr, Extracellular (PROHISTYRt)
   H+ [extracellular] + Prolyl-Histidyl-Tyrosine [extracellular] <=> H+ [cytosol] + Prolyl-Histidyl-Tyrosine [cytosol]
   Genes: slc15a2 or LOC112225588 or slc15a1a

2955. Transport of ProLeuArg, Extracellular (PROLEUARGt)
   H+ [extracellular] + Prolyl-Leucyl-Arginine [extracellular] <=> H+ [cytosol] + Prolyl-Leucyl-Arginine [cytosol]
   Genes: slc15a2 or LOC112225588 or slc15a1a

2956. Transport of ProLysPro, Extracellular (PROLYSPROt)
   H+ [extracellular] + Prolyl-Lysyl-Proline [extracellular] <=> H+ [cytosol] + Prolyl-Lysyl-Proline [cytosol]
   Genes: slc15a2 or LOC112225588 or slc15a1a

2957. Transport of ProPhe, Extracellular (PROPHEt)
   H+ [extracellular] + Prolyl-Phenylalanine [extracellular] <=> H+ [cytosol] + Prolyl-Phenylalanine [cytosol]
   Genes: slc15a2 or LOC112225588 or slc15a1a

2958. Transport of ProProArg, Extracellular (PROPROARGt)
   H+ [extracellular] + Prolyl-Prolyl-Arginine [extracellular] <=> H+ [cytosol] + Prolyl-Prolyl-Arginine [cytosol]
   Genes: slc15a2 or LOC112225588 or slc15a1a

2959. Transport of ProProPro, Extracellular (PROPROPROt)
   H+ [extracellular] + Prolyl-Prolyl-Proline [extracellular] <=> H+ [cytosol] + Prolyl-Prolyl-Proline [cytosol]
   Genes: slc15a2 or LOC112225588 or slc15a1a

2960. Transport of ProTrpLys, Extracellular (PROTRPLYSt)
   H+ [extracellular] + Prolyl-Tryptophanyl-Lysine [extracellular] <=> H+ [cytosol] + Prolyl-Tryptophanyl-Lysine [cytosol]
   Genes: slc15a2 or LOC112225588 or slc15a1a

2961. Transport of ProTrpThr, Extracellular (PROTRPTHRt)
   H+ [extracellular] + Prolyl-Tryptophanyl-Threonine [extracellular] <=> H+ [cytosol] + Prolyl-Tryptophanyl-Threonine [cytosol]
   Genes: slc15a2 or LOC112225588 or slc15a1a

2962. Transport of ProValGln, Extracellular (PROVALGLNt)
   H+ [extracellular] + Prolyl-Valyl-Glutamine [extracellular] <=> H+ [cytosol] + Prolyl-Valyl-Glutamine [cytosol]
   Genes: slc15a2 or LOC112225588 or slc15a1a

2963. Transport of SerArgAla, Extracellular (SERARGALAt)
   H+ [extracellular] + Seryl-Arginyl-Alanine [extracellular] <=> H+ [cytosol] + Seryl-Arginyl-Alanine [cytosol]
   Genes: slc15a2 or LOC112225588 or slc15a1a

2964. Transport of SerArgTrp, Extracellular (SERARGTRPt)
   H+ [extracellular] + Seryl-Arginyl-Tryptophan [extracellular] <=> H+ [cytosol] + Seryl-Arginyl-Tryptophan [cytosol]
   Genes: slc15a2 or LOC112225588 or slc15a1a

2965. Transport of SerCysArg, Extracellular (SERCYSARGt)
   H+ [extracellular] + Seryl-Cysteinyl-Arginine [extracellular] <=> H+ [cytosol] + Seryl-Cysteinyl-Arginine [cytosol]
   Genes: slc15a2 or LOC112225588 or slc15a1a

2966. Transport of SerGlyGlu, Extracellular (SERGLYGLUt)
   H+ [extracellular] + Seryl-Glycyl-Glutamate [extracellular] <=> H+ [cytosol] + Seryl-Glycyl-Glutamate [cytosol]
   Genes: slc15a2 or LOC112225588 or slc15a1a

2967. Transport of SerLysHis, Extracellular (SERLYSHISt)
   H+ [extracellular] + Seryl-Lysyl-Histidine [extracellular] <=> H+ [cytosol] + Seryl-Lysyl-Histidine [cytosol]
   Genes: slc15a2 or LOC112225588 or slc15a1a

2968. Transport of SerPheLys, Extracellular (SERPHELYSt)
   H+ [extracellular] + Seryl-Phenylalanyl-Lysine [extracellular] <=> H+ [cytosol] + Seryl-Phenylalanyl-Lysine [cytosol]
   Genes: slc15a2 or LOC112225588 or slc15a1a

2969. Transport of SerTrpHis, Extracellular (SERTRPHISt)
   H+ [extracellular] + Seryl-Tryptophanyl-Histidine [extracellular] <=> H+ [cytosol] + Seryl-Tryptophanyl-Histidine [cytosol]
   Genes: slc15a2 or LOC112225588 or slc15a1a

2970. Transport of ThrArgtyr, Extracellular (THRARGTYRt)
   H+ [extracellular] + Threonyl-Arginyl-Tyrosine [extracellular] <=> H+ [cytosol] + Threonyl-Arginyl-Tyrosine [cytosol]
   Genes: slc15a2 or LOC112225588 or slc15a1a

2971. Transport of ThrAsntyr, Extracellular (THRASNTYRt)
   H+ [extracellular] + Threonyl-Asparaginyl-Tyrosine [extracellular] <=> H+ [cytosol] + Threonyl-Asparaginyl-Tyrosine [cytosol]
   Genes: slc15a2 or LOC112225588 or slc15a1a

2972. Transport of ThrGlnGlu, Extracellular (THRGLNGLUt)
   H+ [extracellular] + Threonyl-Glutaminyl-Glutamate [extracellular] <=> H+ [cytosol] + Threonyl-Glutaminyl-Glutamate [cytosol]
   Genes: slc15a2 or LOC112225588 or slc15a1a

2973. Transport of ThrGlntyr, Extracellular (THRGLNTYRt)
   H+ [extracellular] + Threonyl-Glutaminyl-Tyrosine [extracellular] <=> H+ [cytosol] + Threonyl-Glutaminyl-Tyrosine [cytosol]
   Genes: slc15a2 or LOC112225588 or slc15a1a

2974. Transport of ThrHisHis, Extracellular (THRHISHISt)
   H+ [extracellular] + Threonyl-Histidinyl-Histidine [extracellular] <=> H+ [cytosol] + Threonyl-Histidinyl-Histidine [cytosol]
   Genes: slc15a2 or LOC112225588 or slc15a1a

2975. Transport of ThrIleArg, Extracellular (THRILEARGt)
   H+ [extracellular] + Threonyl-Isoleucyl-Arginine [extracellular] <=> H+ [cytosol] + Threonyl-Isoleucyl-Arginine [cytosol]
   Genes: slc15a2 or LOC112225588 or slc15a1a

2976. Transport of ThrMetArg, Extracellular (THRMETARGt)
   H+ [extracellular] + Threonyl-Methionyl-Arginine [extracellular] <=> H+ [cytosol] + Threonyl-Methionyl-Arginine [cytosol]
   Genes: slc15a2 or LOC112225588 or slc15a1a

2977. Transport of ThrPheArg, Extracellular (THRPHEARGt)
   H+ [extracellular] + Threonyl-Phenylalanyl-Arginine [extracellular] <=> H+ [cytosol] + Threonyl-Phenylalanyl-Arginine [cytosol]
   Genes: slc15a2 or LOC112225588 or slc15a1a

2978. Transport of ThrSerArg, Extracellular (THRSERARGt)
   H+ [extracellular] + Threonyl-Seryl-Arginine [extracellular] <=> H+ [cytosol] + Threonyl-Seryl-Arginine [cytosol]
   Genes: slc15a2 or LOC112225588 or slc15a1a

2979. Transport of ThrThrArg, Extracellular (THRTHRARGt)
   H+ [extracellular] + Threonyl-Threonyl-Arginine [extracellular] <=> H+ [cytosol] + Threonyl-Threonyl-Arginine [cytosol]
   Genes: slc15a2 or LOC112225588 or slc15a1a

2980. Transport of ThrtyrMet, Extracellular (THRTYRMETt)
   H+ [extracellular] + Threonyl-Tyrosyl-Methionine [extracellular] <=> H+ [cytosol] + Threonyl-Tyrosyl-Methionine [cytosol]
   Genes: slc15a2 or LOC112225588 or slc15a1a

2981. Transport of TrpAlaPro, Extracellular (TRPALAPROt)
   H+ [extracellular] + Tryptophanyl-Alanyl-Proline [extracellular] <=> H+ [cytosol] + Tryptophanyl-Alanyl-Proline [cytosol]
   Genes: slc15a2 or LOC112225588 or slc15a1a

2982. Transport of TrpArgAla, Extracellular (TRPARGALAt)
   H+ [extracellular] + Tryptophanyl-Arginyl-Alanine [extracellular] <=> H+ [cytosol] + Tryptophanyl-Arginyl-Alanine [cytosol]
   Genes: slc15a2 or LOC112225588 or slc15a1a

2983. Transport of TrpAspAsp, Extracellular (TRPASPASPt)
   H+ [extracellular] + Tryptophanyl-Aspartyl-Aspartate [extracellular] <=> H+ [cytosol] + Tryptophanyl-Aspartyl-Aspartate [cytosol]
   Genes: slc15a2 or LOC112225588 or slc15a1a

2984. Transport of TrpGlnGln, Extracellular (TRPGLNGLNt)
   H+ [extracellular] + Tryptophanyl-Glutaminyl-Glutamine [extracellular] <=> H+ [cytosol] + Tryptophanyl-Glutaminyl-Glutamine [cytosol]
   Genes: slc15a2 or LOC112225588 or slc15a1a

2985. Transport of TrpGluGly, Extracellular (TRPGLUGLYt)
   H+ [extracellular] + Tryptophanyl-Glutamyl-Glycine [extracellular] <=> H+ [cytosol] + Tryptophanyl-Glutamyl-Glycine [cytosol]
   Genes: slc15a2 or LOC112225588 or slc15a1a

2986. Transport of TrpGluLeu, Extracellular (TRPGLULEUt)
   H+ [extracellular] + Tryptophanyl-Glutamyl-Leucine [extracellular] <=> H+ [cytosol] + Tryptophanyl-Glutamyl-Leucine [cytosol]
   Genes: slc15a2 or LOC112225588 or slc15a1a

2987. Transport of TrpGluPro, Extracellular (TRPGLUPROt)
   H+ [extracellular] + Tryptophanyl-Glutamyl-Proline [extracellular] <=> H+ [cytosol] + Tryptophanyl-Glutamyl-Proline [cytosol]
   Genes: slc15a2 or LOC112225588 or slc15a1a

2988. Transport of TrpGlutyr, Extracellular (TRPGLUTYRt)
   H+ [extracellular] + Tryptophanyl-Glutamyl-Tyrosine [extracellular] <=> H+ [cytosol] + Tryptophanyl-Glutamyl-Tyrosine [cytosol]
   Genes: slc15a2 or LOC112225588 or slc15a1a

2989. Transport of TrpGlyLeu, Extracellular (TRPGLYLEUt)
   H+ [extracellular] + Tryptophanyl-Glycyl-Leucine [extracellular] <=> H+ [cytosol] + Tryptophanyl-Glycyl-Leucine [cytosol]
   Genes: slc15a2 or LOC112225588 or slc15a1a

2990. Transport of TrpGlyPhe, Extracellular (TRPGLYPHEt)
   H+ [extracellular] + Tryptophanyl-Glycyl-Phenylalanine [extracellular] <=> H+ [cytosol] + Tryptophanyl-Glycyl-Phenylalanine [cytosol]
   Genes: slc15a2 or LOC112225588 or slc15a1a

2991. Transport of TrpGlyVal, Extracellular (TRPGLYVALt)
   H+ [extracellular] + Tryptophanyl-Glycyl-Valine [extracellular] <=> H+ [cytosol] + Tryptophanyl-Glycyl-Valine [cytosol]
   Genes: slc15a2 or LOC112225588 or slc15a1a

2992. Transport of TrpHisMet, Extracellular (TRPHISMETt)
   H+ [extracellular] + Tryptophanyl-Histidyl-Methionine [extracellular] <=> H+ [cytosol] + Tryptophanyl-Histidyl-Methionine [cytosol]
   Genes: slc15a2 or LOC112225588 or slc15a1a

2993. Transport of TrpIleLys, Extracellular (TRPILELYSt)
   H+ [extracellular] + Tryptophanyl-Isoleucyl-Lysine [extracellular] <=> H+ [cytosol] + Tryptophanyl-Isoleucyl-Lysine [cytosol]
   Genes: slc15a2 or LOC112225588 or slc15a1a

2994. Transport of TrpIleTrp, Extracellular (TRPILETRPt)
   H+ [extracellular] + Tryptophanyl-Isoleucyl-Tryptophan [extracellular] <=> H+ [cytosol] + Tryptophanyl-Isoleucyl-Tryptophan [cytosol]
   Genes: slc15a2 or LOC112225588 or slc15a1a

2995. Transport of TrpLeuVal, Extracellular (TRPLEUVALt)
   H+ [extracellular] + Tryptophanyl-Leucyl-Valine [extracellular] <=> H+ [cytosol] + Tryptophanyl-Leucyl-Valine [cytosol]
   Genes: slc15a2 or LOC112225588 or slc15a1a

2996. Transport of TrpLys, Extracellular (TRPLYSt)
   H+ [extracellular] + Tryptophanyl-Lysine [extracellular] <=> H+ [cytosol] + Tryptophanyl-Lysine [cytosol]
   Genes: slc15a2 or LOC112225588 or slc15a1a

2997. Transport of TrpMetArg, Extracellular (TRPMETARGt)
   H+ [extracellular] + Tryptophanyl-Methionyl-Arginine [extracellular] <=> H+ [cytosol] + Tryptophanyl-Methionyl-Arginine [cytosol]
   Genes: slc15a2 or LOC112225588 or slc15a1a

2998. Transport of TrpMetVal, Extracellular (TRPMETVALt)
   H+ [extracellular] + Tryptophanyl-Methionyl-Valine [extracellular] <=> H+ [cytosol] + Tryptophanyl-Methionyl-Valine [cytosol]
   Genes: slc15a2 or LOC112225588 or slc15a1a

2999. Transport of TrpPhe, Extracellular (TRPPHEt)
   H+ [extracellular] + Tryptophanyl-Phenylalanine [extracellular] <=> H+ [cytosol] + Tryptophanyl-Phenylalanine [cytosol]
   Genes: slc15a2 or LOC112225588 or slc15a1a

3000. Transport of TrpProGly, Extracellular (TRPPROGLYt)
   H+ [extracellular] + Tryptophanyl-Prolyl-Glycine [extracellular] <=> H+ [cytosol] + Tryptophanyl-Prolyl-Glycine [cytosol]
   Genes: slc15a2 or LOC112225588 or slc15a1a

3001. Transport of TrpProLeu, Extracellular (TRPPROLEUt)
   H+ [extracellular] + Tryptophanyl-Prolyl-Leucine [extracellular] <=> H+ [cytosol] + Tryptophanyl-Prolyl-Leucine [cytosol]
   Genes: slc15a2 or LOC112225588 or slc15a1a

3002. Transport of TrpProVal, Extracellular (TRPPROVALt)
   H+ [extracellular] + Tryptophanyl-Prolyl-Valine [extracellular] <=> H+ [cytosol] + Tryptophanyl-Prolyl-Valine [cytosol]
   Genes: slc15a2 or LOC112225588 or slc15a1a

3003. Transport of TrpSertyr, Extracellular (TRPSERTYRt)
   H+ [extracellular] + Tryptophanyl-Seryl-Tyrosine [extracellular] <=> H+ [cytosol] + Tryptophanyl-Seryl-Tyrosine [cytosol]
   Genes: slc15a2 or LOC112225588 or slc15a1a

3004. Transport of TrpThrGlu, Extracellular (TRPTHRGLUt)
   H+ [extracellular] + Tryptophanyl-Threonyl-Glutamate [extracellular] <=> H+ [cytosol] + Tryptophanyl-Threonyl-Glutamate [cytosol]
   Genes: slc15a2 or LOC112225588 or slc15a1a

3005. Transport of TrpThrIle, Extracellular (TRPTHRILEt)
   H+ [extracellular] + Tryptophanyl-Threonyl-Isoleucine [extracellular] <=> H+ [cytosol] + Tryptophanyl-Threonyl-Isoleucine [cytosol]
   Genes: slc15a2 or LOC112225588 or slc15a1a

3006. Transport of TrpThrtyr, Extracellular (TRPTHRTYRt)
   H+ [extracellular] + Tryptophanyl-Threonyl-Tyrosine [extracellular] <=> H+ [cytosol] + Tryptophanyl-Threonyl-Tyrosine [cytosol]
   Genes: slc15a2 or LOC112225588 or slc15a1a

3007. Transport of TrptyrGln, Extracellular (TRPTYRGLNt)
   H+ [extracellular] + Tryptophanyl-Tyrosyl-Glutamine [extracellular] <=> H+ [cytosol] + Tryptophanyl-Tyrosyl-Glutamine [cytosol]
   Genes: slc15a2 or LOC112225588 or slc15a1a

3008. Transport of Trptyrtyr, Extracellular (TRPTYRTYRt)
   H+ [extracellular] + Tryptophanyl-Tyrosyl-Tyrosine [extracellular] <=> H+ [cytosol] + Tryptophanyl-Tyrosyl-Tyrosine [cytosol]
   Genes: slc15a2 or LOC112225588 or slc15a1a

3009. Transport of TrpValAsp, Extracellular (TRPVALASPt)
   H+ [extracellular] + Tryptophanyl-Valyl-Aspartate [extracellular] <=> H+ [cytosol] + Tryptophanyl-Valyl-Aspartate [cytosol]
   Genes: slc15a2 or LOC112225588 or slc15a1a

3010. Transport of TyrAla, Extracellular (TYRALAt)
   H+ [extracellular] + Tyrosyl-Alanine [extracellular] <=> H+ [cytosol] + Tyrosyl-Alanine [cytosol]
   Genes: slc15a2 or LOC112225588 or slc15a1a

3011. Transport of TyrAlaPhe, Extracellular (TYRALAPHEt)
   H+ [extracellular] + Tyrosyl-Alaninyl-Phenylalanine [extracellular] <=> H+ [cytosol] + Tyrosyl-Alaninyl-Phenylalanine [cytosol]
   Genes: slc15a2 or LOC112225588 or slc15a1a

3012. Transport of TyrArgGlu, Extracellular (TYRARGGLUt)
   H+ [extracellular] + Tyrosyl-Arginyl-Glutamate [extracellular] <=> H+ [cytosol] + Tyrosyl-Arginyl-Glutamate [cytosol]
   Genes: slc15a2 or LOC112225588 or slc15a1a

3013. Transport of TyrArgSer, Extracellular (TYRARGSERt)
   H+ [extracellular] + Tyrosyl-Arginyl-Serine [extracellular] <=> H+ [cytosol] + Tyrosyl-Arginyl-Serine [cytosol]
   Genes: slc15a2 or LOC112225588 or slc15a1a

3014. Transport of TyrAspArg, Extracellular (TYRASPARGt)
   H+ [extracellular] + Tyrosyl-Aspartyl-Arginine [extracellular] <=> H+ [cytosol] + Tyrosyl-Aspartyl-Arginine [cytosol]
   Genes: slc15a2 or LOC112225588 or slc15a1a

3015. Transport of TyrCysGly, Extracellular (TYRCYSGLYt)
   H+ [extracellular] + Tyrosyl-Cysteinyl-Glycine [extracellular] <=> H+ [cytosol] + Tyrosyl-Cysteinyl-Glycine [cytosol]
   Genes: slc15a2 or LOC112225588 or slc15a1a

3016. Transport of TyrCysThr, Extracellular (TYRCYSTHRt)
   H+ [extracellular] + Tyrosyl-Cysteinyl-Threonine [extracellular] <=> H+ [cytosol] + Tyrosyl-Cysteinyl-Threonine [cytosol]
   Genes: slc15a2 or LOC112225588 or slc15a1a

3017. Transport of TyrGlu, Extracellular (TYRGLUt)
   H+ [extracellular] + Tyrosyl-Glutamate [extracellular] <=> H+ [cytosol] + Tyrosyl-Glutamate [cytosol]
   Genes: slc15a2 or LOC112225588 or slc15a1a

3018. Transport of TyrLeuArg, Extracellular (TYRLEUARGt)
   H+ [extracellular] + Tyrosyl-Leucyl-Arginine [extracellular] <=> H+ [cytosol] + Tyrosyl-Leucyl-Arginine [cytosol]
   Genes: slc15a2 or LOC112225588 or slc15a1a

3019. Transport of TyrPhetyr, Extracellular (TYRPHETYRt)
   H+ [extracellular] + Tyrosyl-Phenylalanyl-Tyrosine [extracellular] <=> H+ [cytosol] + Tyrosyl-Phenylalanyl-Tyrosine [cytosol]
   Genes: slc15a2 or LOC112225588 or slc15a1a

3020. Transport of TyrThr, Extracellular (TYRTHRt)
   H+ [extracellular] + Tyrosyl-Threonine [extracellular] <=> H+ [cytosol] + Tyrosyl-Threonine [cytosol]
   Genes: slc15a2 or LOC112225588 or slc15a1a

3021. Transport of TyrTrpPhe, Extracellular (TYRTRPPHEt)
   H+ [extracellular] + Tyrosyl-Tryptophanyl-Phenylalanine [extracellular] <=> H+ [cytosol] + Tyrosyl-Tryptophanyl-Phenylalanine [cytosol]
   Genes: slc15a2 or LOC112225588 or slc15a1a

3022. Transport of Tyrtyr, Extracellular (TYRTYRt)
   H+ [extracellular] + Tyrosyl-Tyrosine [extracellular] <=> H+ [cytosol] + Tyrosyl-Tyrosine [cytosol]
   Genes: slc15a2 or LOC112225588 or slc15a1a

3023. Transport of TyrValMet, Extracellular (TYRVALMETt)
   H+ [extracellular] + Tyrosyl-Valyl-Methionine [extracellular] <=> H+ [cytosol] + Tyrosyl-Valyl-Methionine [cytosol]
   Genes: slc15a2 or LOC112225588 or slc15a1a

3024. Transport of ValArgGly, Extracellular (VALARGGLYt)
   H+ [extracellular] + Valyl-Arginyl-Glycine [extracellular] <=> H+ [cytosol] + Valyl-Arginyl-Glycine [cytosol]
   Genes: slc15a2 or LOC112225588 or slc15a1a

3025. Transport of ValHisAsn, Extracellular (VALHISASNt)
   H+ [extracellular] + Valyl-Histidyl-Asparagine [extracellular] <=> H+ [cytosol] + Valyl-Histidyl-Asparagine [cytosol]
   Genes: slc15a2 or LOC112225588 or slc15a1a

3026. Transport of ValLeuPhe, Extracellular (VALLEUPHEt)
   H+ [extracellular] + Valyl-Leucyl-Phenylalanine [extracellular] <=> H+ [cytosol] + Valyl-Leucyl-Phenylalanine [cytosol]
   Genes: slc15a2 or LOC112225588 or slc15a1a

3027. Transport of ValLystyr, Extracellular (VALLYSTYRt)
   H+ [extracellular] + Valyl-Lysyl-Tyrosine [extracellular] <=> H+ [cytosol] + Valyl-Lysyl-Tyrosine [cytosol]
   Genes: slc15a2 or LOC112225588 or slc15a1a

3028. Transport of ValPheArg, Extracellular (VALPHEARGt)
   H+ [extracellular] + Valyl-Phenylalanyl-Arginine [extracellular] <=> H+ [cytosol] + Valyl-Phenylalanyl-Arginine [cytosol]
   Genes: slc15a2 or LOC112225588 or slc15a1a

3029. Transport of ValProTrp, Extracellular (VALPROTRPt)
   H+ [extracellular] + Valyl-Prolyl-Tryptophan [extracellular] <=> H+ [cytosol] + Valyl-Prolyl-Tryptophan [cytosol]
   Genes: slc15a2 or LOC112225588 or slc15a1a

3030. Transport of ValSerArg, Extracellular (VALSERARGt)
   H+ [extracellular] + Valyl-Seryl-Arginine [extracellular] <=> H+ [cytosol] + Valyl-Seryl-Arginine [cytosol]
   Genes: slc15a2 or LOC112225588 or slc15a1a

3031. Transport of ValTrpPhe, Extracellular (VALTRPPHEt)
   H+ [extracellular] + Valyl-Tryptophanyl-Phenylalanine [extracellular] <=> H+ [cytosol] + Valyl-Tryptophanyl-Phenylalanine [cytosol]
   Genes: slc15a2 or LOC112225588 or slc15a1a

3032. Transport of ValTrpVal, Extracellular (VALTRPVALt)
   H+ [extracellular] + Valyl-Tryptophanyl-Valine [extracellular] <=> H+ [cytosol] + Valyl-Tryptophanyl-Valine [cytosol]
   Genes: slc15a2 or LOC112225588 or slc15a1a

3033. Transport of ValVal, Extracellular (VALVALt)
   H+ [extracellular] + Valyl-Valine [extracellular] <=> H+ [cytosol] + Valyl-Valine [cytosol]
   Genes: slc15a2 or LOC112225588 or slc15a1a

3034. Transport of TrpGlyAsp, Extracellular (TRPGLYASPt)
   H+ [extracellular] + Tryptophanyl-Glycyl-Aspartate [extracellular] <=> H+ [cytosol] + Tryptophanyl-Glycyl-Aspartate [cytosol]
   Genes: slc15a2 or LOC112225588 or slc15a1a

3035. Transport of 2-Palmitoylglycerophosphocholine (PCHOL2PALM_HSte)
   2-Palmitoylglycerophosphocholine [extracellular] <=> 2-Palmitoylglycerophosphocholine [cytosol]

3036. Transport of 1-Gamma-Linolenoyl-Cholesterol, Cholesterol-Ester (18:3, Delta 6, 9, 12) (XOLEST183te)
   1-Gamma-Linolenoyl-Cholesterol, Cholesterol-Ester (18:3, Delta 6, 9, 12) [extracellular] <=> 1-Gamma-Linolenoyl-Cholesterol, Cholesterol-Ester (18:3, Delta 6, 9, 12) [cytosol]

3037. Intracellular Transport of 1-Gamma-Linolenoyl-Cholesterol, Cholesterol-Ester (18:3, Delta 6, 9, 12) (XOLEST183tl)
   1-Gamma-Linolenoyl-Cholesterol, Cholesterol-Ester (18:3, Delta 6, 9, 12) [cytosol] <=> 1-Gamma-Linolenoyl-Cholesterol, Cholesterol-Ester (18:3, Delta 6, 9, 12) [lysosome]

3038. Transport of 1-Gamma-Linolenoyl-Cholesterol, Cholesterol-Ester (18:2, Delta 9, 12) (XOLEST182_HSte)
   1-Linoleoyl-Cholesterol, Cholesterol-Ester (18:2, Delta 9, 12) [extracellular] <=> 1-Linoleoyl-Cholesterol, Cholesterol-Ester (18:2, Delta 9, 12) [cytosol]

3039. Intracellular Transport of 1-Linoleoyl-Cholesterol, Cholesterol-Ester (18:2, Delta 9, 12) (XOLEST182tl)
   1-Linoleoyl-Cholesterol, Cholesterol-Ester (18:2, Delta 9, 12) [cytosol] <=> 1-Linoleoyl-Cholesterol, Cholesterol-Ester (18:2, Delta 9, 12) [lysosome]

3040. Transport of 1-Vaccenoyl-Cholesterol, Cholesterol-Ester (18:1, Delta 11) (XOLEST181_HSte)
   1-Vaccenoyl-Cholesterol, Cholesterol-Ester (18:1, Delta 11) [extracellular] <=> 1-Vaccenoyl-Cholesterol, Cholesterol-Ester (18:1, Delta 11) [cytosol]

3041. Intracellular Transport of 1-Vaccenoyl-Cholesterol, Cholesterol-Ester (18:1, Delta 11) (XOLEST181tl)
   1-Vaccenoyl-Cholesterol, Cholesterol-Ester (18:1, Delta 11) [cytosol] <=> 1-Vaccenoyl-Cholesterol, Cholesterol-Ester (18:1, Delta 11) [lysosome]

3042. Transport of 1-Timnodnoyl-Cholesterol, Cholesterol-Ester (20:5, Delta 5, 8, 11, 14, 17) (XOLEST205_HSte)
   1-Timnodnoyl-Cholesterol, Cholesterol-Ester (20:5, Delta 5,8,11,14,17) [extracellular] <=> 1-Timnodnoyl-Cholesterol, Cholesterol-Ester (20:5, Delta 5,8,11,14,17) [cytosol]

3043. Intracellular Transport of 1-Timnodnoyl-Cholesterol, Cholesterol-Ester (20:5, Delta 5, 8, 11, 14, 17) (XOLEST205tl)
   1-Timnodnoyl-Cholesterol, Cholesterol-Ester (20:5, Delta 5,8,11,14,17) [cytosol] <=> 1-Timnodnoyl-Cholesterol, Cholesterol-Ester (20:5, Delta 5,8,11,14,17) [lysosome]

3044. Transport of Cholesteryl Arachidonate, Cholesterol-Ester (20:4, Delta 5, 8, 11, 14) (XOLEST204_HSte)
   Cholesteryl Arachidonate, Cholesterol-Ester (20:4, Delta 5,8,11,14) [extracellular] <=> Cholesteryl Arachidonate, Cholesterol-Ester (20:4, Delta 5,8,11,14) [cytosol]

3045. Intracellular Transport of Cholesteryl Arachidonate, Cholesterol-Ester (20:4, Delta 5, 8, 11, 14) (XOLEST204tl)
   Cholesteryl Arachidonate, Cholesterol-Ester (20:4, Delta 5,8,11,14) [cytosol] <=> Cholesteryl Arachidonate, Cholesterol-Ester (20:4, Delta 5,8,11,14) [lysosome]

3046. Transport of Cholesteryl Docosahexanoate, Cholesterol-Ester (22:6, Delta 4, 7, 10, 13, 16, 19) (XOLEST226_HSte)
   Cholesteryl Docosahexanoate, Cholesterol-Ester (22:6, Delta 4,7,10,13,16,19) [extracellular] <=> Cholesteryl Docosahexanoate, Cholesterol-Ester (22:6, Delta 4,7,10,13,16,19) [cytosol]

3047. Intracellular Transport of Cholesteryl Docosahexanoate, Cholesterol-Ester (22:6, Delta 4, 7, 10, 13, 16, 19) (XOLEST226tl)
   Cholesteryl Docosahexanoate, Cholesterol-Ester (22:6, Delta 4,7,10,13,16,19) [cytosol] <=> Cholesteryl Docosahexanoate, Cholesterol-Ester (22:6, Delta 4,7,10,13,16,19) [lysosome]

3048. Transport of 1-Docosatetraenoyglycerophosphoethanolamine (22:4, Delta 7, 10, 13, 16) (PE224_HSte)
   1-Docosatetraenoyglycerophosphoethanolamine (22:4, Delta 7, 10, 13, 16) [extracellular] <=> 1-Docosatetraenoyglycerophosphoethanolamine (22:4, Delta 7, 10, 13, 16) [cytosol]

3049. Transport of Lysopc A C26:1 (Delta 5) (PCHOLN261_HSte)
   Lysopc A C26:1 (Delta 5) [extracellular] <=> Lysopc A C26:1 (Delta 5) [cytosol]

3050. Transport of Lysopc A C28:1 (Delta 5) (PCHOLN281_HSte)
   Lysopc A C28:1 (Delta 5) [extracellular] <=> Lysopc A C28:1 (Delta 5) [cytosol]

3051. Transport of Lysopc A C28:0 (PCHOLN28_HSte)
   Lysopc A C28:0 [extracellular] <=> Lysopc A C28:0 [cytosol]

3052. Transport of 3-Hydroxy Butyryl Carnitine (3BCRNtr)
   3-Hydroxy Butyryl Carnitine [extracellular] <=> 3-Hydroxy Butyryl Carnitine [cytosol]

3053. Transport of 3-Hydroxydodecanoylcarnitine (3DDCRNtr)
   3-Hydroxydodecanoylcarnitine [extracellular] <=> 3-Hydroxydodecanoylcarnitine [cytosol]

3054. Transport of 3-Hydroxydecanoylcarnitine (3DECCRNtr)
   3-Hydroxydecanoylcarnitine [extracellular] <=> 3-Hydroxydecanoylcarnitine [cytosol]

3055. Transport of 3-Hydroxyhexadecenoylcarnitine (3HDECECRNtr)
   3-Hydroxyhexadecenoylcarnitine [extracellular] <=> 3-Hydroxyhexadecenoylcarnitine [cytosol]

3056. Transport of 3-Hydroxyhexadecanoylcarnitine (3HEXDCRNtr)
   3-Hydroxyhexadecanoylcarnitine [extracellular] <=> 3-Hydroxyhexadecanoylcarnitine [cytosol]

3057. Transport of 3-Hydroxy-Isovaleryl Carnitine (3IVCRNtr)
   3-Hydroxy-Isovaleryl Carnitine [extracellular] <=> 3-Hydroxy-Isovaleryl Carnitine [cytosol]

3058. Transport of 3-Hydroxyoctadecadienoylcarnitine (3OCTDEC2CRNtr)
   3-Hydroxyoctadecadienoylcarnitine [extracellular] <=> 3-Hydroxyoctadecadienoylcarnitine [cytosol]

3059. Transport of 3-Hydroxyoctadecanoyl Carnitine (3OCTDECCRNtr)
   3-Hydroxyoctadecanoyl Carnitine [extracellular] <=> 3-Hydroxyoctadecanoyl Carnitine [cytosol]

3060. Transport of 3-Hydroxy-Octadecenoyl Carnitine (3OCTDECE1CRNtr)
   3-Hydroxy-Octadecenoyl Carnitine [extracellular] <=> 3-Hydroxy-Octadecenoyl Carnitine [cytosol]

3061. Transport of 3-Hydroxy-Tetradecanoyl Carnitine (3TDCRNtr)
   3-Hydroxy-Tetradecanoyl Carnitine [extracellular] <=> 3-Hydroxy-Tetradecanoyl Carnitine [cytosol]

3062. Transport of 3-Hydroxy Tetradecenoyl-7-Carnitine (3TETD7ECOACRNtr)
   3-Hydroxy Tetradecenoyl-7-Carnitine [extracellular] <=> 3-Hydroxy Tetradecenoyl-7-Carnitine [cytosol]

3063. Transport of 3-Hydroxy Trans7, 10-Hexadecadienoyl Carnitine (3THEXDDCOACRNtr)
   3-Hydroxy Trans7,10-Hexadecadienoyl Carnitine [extracellular] <=> 3-Hydroxy Trans7,10-Hexadecadienoyl Carnitine [cytosol]

3064. Transport of 3-Hydroxy Trans5, 8Tetradecadienoyl Carnitine (3TTETDDCOACRNtr)
   3-Hydroxy Trans5,8Tetradecadienoyl Carnitine [extracellular] <=> 3-Hydroxy Trans5,8Tetradecadienoyl Carnitine [cytosol]

3065. Transport of Decenoyl Carnitine (C101CRNtr)
   Decenoyl Carnitine [extracellular] <=> Decenoyl Carnitine [cytosol]

3066. Transport of Decanoyl Carnitine (C10CRNtr)
   Decanoyl Carnitine [extracellular] <=> Decanoyl Carnitine [cytosol]

3067. Transport of Sebacoyl Carnitine (C10DCtr)
   Sebacoyl Carnitine [extracellular] <=> Sebacoyl Carnitine [cytosol]

3068. Transport of Dodecanedioyl Carnitine (C12DCtr)
   Dodecanedioyl Carnitine [extracellular] <=> Dodecanedioyl Carnitine [cytosol]

3069. Transport of Hexadecanedioic Acid Mono-L-Carnitine Ester (C16DCtr)
   Hexadecanedioic Acid Mono-L-Carnitine Ester [extracellular] <=> Hexadecanedioic Acid Mono-L-Carnitine Ester [cytosol]

3070. Transport of Malonyl Carnitine (C3DCtr)
   Malonyl Carnitine [extracellular] <=> Malonyl Carnitine [cytosol]

3071. Transport of Succinyl Carnitine (C4DCtr)
   Succinyl Carnitine [extracellular] <=> Succinyl Carnitine [cytosol]

3072. Transport of Tiglyl Carnitine (C51CRNtr)
   Tiglyl Carnitine [extracellular] <=> Tiglyl Carnitine [cytosol]

3073. Transport of Glutaryl Carnitine (C5DCtr)
   Glutaryl Carnitine [extracellular] <=> Glutaryl Carnitine [cytosol]

3074. Transport of Adipoyl Carnitine (C6DCtr)
   Adipoyl Carnitine [extracellular] <=> Adipoyl Carnitine [cytosol]

3075. Transport of Octenoyl Carnitine (C81CRNtr)
   Octenoyl Carnitine [extracellular] <=> Octenoyl Carnitine [cytosol]

3076. Transport of Octanoyl Carnitine (C8CRNtr)
   L-octanoylcarnitine [extracellular] <=> L-octanoylcarnitine [cytosol]

3077. Transport of Suberyl Carnitine (C8DCtr)
   Suberyl Carnitine [extracellular] <=> Suberyl Carnitine [cytosol]

3078. Transport of Lauroyl Carnitine (DDECCRNtr)
   Lauroyl Carnitine [extracellular] <=> Lauroyl Carnitine [cytosol]

3079. Transport of Dodecenoyl Carnitine (DDECE1CRNtr)
   Dodecenoyl Carnitine [extracellular] <=> Dodecenoyl Carnitine [cytosol]

3080. Transport of Decadienoyl Carnitine (DECDICRNtr)
   Decadienoyl Carnitine [extracellular] <=> Decadienoyl Carnitine [cytosol]

3081. Transport of Isovaleryl Carnitine (IVCRNtr)
   Isovaleryl Carnitine [extracellular] <=> Isovaleryl Carnitine [cytosol]

3082. Transport of Tetradecadienoyl Carnitine (TETDEC2CRntr)
   Tetradecadienoyl Carnitine [extracellular] <=> Tetradecadienoyl Carnitine [cytosol]

3083. Transport of Tetradecenoyl Carnitine (TETDECE1CRNtr)
   Tetradecenoyl Carnitine [extracellular] <=> Tetradecenoyl Carnitine [cytosol]

3084. Intracellular Transport for Benzoyl-Glycine (BGLYtm)
   hippurate [mitochondria] <=> hippurate [cytosol]

3085. Transport of Hippurate (Benzoylglycine), Extracellular (BGLYte)
   hippurate [cytosol] <=> hippurate [extracellular]

3086. Transport of Phenylacetylglycine, Mitochondrial (PHEACGLYtm)
   phenylacetylglycine [mitochondria] <=> phenylacetylglycine [cytosol]

3087. Transport of phenylacetylglycine (HMR_8798)
   phenylacetylglycine [cytosol] <=> phenylacetylglycine [extracellular]
   Evidence: PMID 19072164

3088. Transport of Hexanoate (N-C6:0), Mitochondrial (HXAt1)
   Hexanoate (N-C6:0) [mitochondria] <=> Hexanoate (N-C6:0) [cytosol]

3089. Transport of Hexanoate (N-C6:0), Peroxisome (HXAt2)
   Hexanoate (N-C6:0) [peroxisome] <=> Hexanoate (N-C6:0) [cytosol]

3090. Transport of Hexanoate (N-C6:0), Extracellular (HXAt3)
   Hexanoate (N-C6:0) [cytosol] <=> Hexanoate (N-C6:0) [extracellular]

3091. Transport of Homocystine (LHCYSTINt)
   L-Homocystine [cytosol] <=> L-Homocystine [extracellular]

3092. Transport of Phosphatidate, Mitochondrial (PA_HStm), EC 3.2.1.18
   phosphatidate-LD-TAG pool [cytosol] <=> phosphatidate-LD-TAG pool [mitochondria]
   Evidence: PMID 22041191

3093. 3-Methoxytyramine Secretion via Secretory Vesicle (ATP Driven) (3MOXTYRESSte)
   3 3-methoxytyramine [cytosol] + 2 ATP [cytosol] + 2 H2O [cytosol] => 2 ADP [cytosol] + 2 H+ [cytosol] + 2 Pi [cytosol] + 3 3-methoxytyramine [extracellular]
   Evidence: PMID 21749716

3094. Homocysteine Transport, Extracellular (HCYSte)
   homocysteine [extracellular] <=> homocysteine [cytosol]
   Evidence: PMID 21749716

3095. Proton Diffusion (The)
   H+ [extracellular] <=> H+ [cytosol]
   Evidence: PMID 21749716

3096. Core4 (Mucin O-Glycan) Export (CORE4t)
   core 4 [Golgi apparatus] => core 4 [extracellular]
   Evidence: PMID 25901891

3097. Core5 (Mucin O-Glycan) Export (CORE5t)
   core 5 [Golgi apparatus] => core 5 [extracellular]
   Evidence: PMID 25901891

3098. Core7 (Mucin O-Glycan) Export (CORE7t)
   core 7 [Golgi apparatus] => core 7 [extracellular]
   Evidence: PMID 25901891

3099. Core8 (Mucin O-Glycan) Export (CORE8t)
   core 8 [Golgi apparatus] => core 8 [extracellular]
   Evidence: PMID 25901891

3100. Dst_Antigen (Mucin O-Glycan) Export (DST_ANTIGENt)
   disialyl-T antigen [Golgi apparatus] => disialyl-T antigen [extracellular]
   Evidence: PMID 25901891

3101. Galactosamine Import (GALAMtr)
   D-Galactosamine [extracellular] <=> D-Galactosamine [cytosol]
   Evidence: PMID 25901891

3102. Menaquinone Secretion/ Uptake (Menaquinone 10) (MK10t)
   Menaquinone-10 [cytosol] <=> Menaquinone-10 [extracellular]
   Evidence: PMID 25901891

3103. Menaquinone Secretion/ Uptake (Menaquinone 11) (MK11t)
   Menaquinone-11 [cytosol] <=> Menaquinone-11 [extracellular]
   Evidence: PMID 25901891